Lipoic acid metabolism - Pseudophryne corroboree (corroboree frog)
KEGG pathway pcob00785
Organism: Pseudophryne corroboree (corroboree frog) (Eukaryotes > Animals > Amphibians > Anura)
Projected from a reference pathway through KEGG orthologs, so not all of it need apply to this organism.
Class: Metabolism > Metabolism of cofactors and vitamins

Pyruvate oxidation, pyruvate => acetyl-CoA (module M00307, complete in this genome)
1. Pyruvate + Thiamin diphosphate => 2-(alpha-Hydroxyethyl)thiamine diphosphate. Pyruvate + Thiamin diphosphate <=> 2-(alpha-Hydroxyethyl)thiamine diphosphate + CO2 (R00014, EC 1.2.4.1). Catalysed by pyruvate dehydrogenase E1 component subunit alpha: PDHA1 (135049821); pyruvate dehydrogenase E1 component subunit beta: PDHB (134958339).
2. 2-(alpha-Hydroxyethyl)thiamine diphosphate + Enzyme N6-(lipoyl)lysine <=> [Dihydrolipoyllysine-residue acetyltransferase] S-acetyldihydrolipoyllysine + Thiamin diphosphate (R03270, EC 1.2.4.1). Catalysed by pyruvate dehydrogenase E1 component subunit alpha: PDHA1; pyruvate dehydrogenase E1 component subunit beta: PDHB.
3. [Dihydrolipoyllysine-residue acetyltransferase] S-acetyldihydrolipoyllysine => Acetyl-CoA + Enzyme N6-(dihydrolipoyl)lysine. Acetyl-CoA + Enzyme N6-(dihydrolipoyl)lysine <=> CoA + [Dihydrolipoyllysine-residue acetyltransferase] S-acetyldihydrolipoyllysine (R02569, EC 2.3.1.12). Catalysed by pyruvate dehydrogenase E2 component (dihydrolipoyllysine-residue acetyltransferase): DLAT (134966473).
Alternative to steps 1-3: Pyruvate => Acetyl-CoA. Pyruvate + CoA + NAD+ <=> Acetyl-CoA + CO2 + NADH + H+ (R00209, EC 1.2.1.104). Catalysed by pyruvate dehydrogenase E1 component subunit alpha: PDHA1; pyruvate dehydrogenase E1 component subunit beta: PDHB; dihydrolipoyl dehydrogenase: DLD (134932549); pyruvate dehydrogenase E2 component (dihydrolipoyllysine-residue acetyltransferase): DLAT.
4. Enzyme N6-(dihydrolipoyl)lysine <=> Enzyme N6-(lipoyl)lysine. Enzyme N6-(dihydrolipoyl)lysine + NAD+ <=> Enzyme N6-(lipoyl)lysine + NADH + H+ (R07618, EC 1.8.1.4). Catalysed by dihydrolipoyl dehydrogenase: DLD.

Lipoic acid biosynthesis, plants and bacteria, octanoyl-ACP => dihydrolipoyl-E2/H (module M00881, partly present)
1. Octanoyl-[acp] => [Lipoyl-carrier protein E2]-N6-octanoyl-L-lysine. Reaction R12427. No gene is listed for this step.
2. [Lipoyl-carrier protein E2]-N6-octanoyl-L-lysine => Enzyme N6-(dihydrolipoyl)lysine. [Lipoyl-carrier protein E2]-N6-octanoyl-L-lysine + [Fe-S] cluster scaffold protein carrying a [4Fe-4S]2+ cluster + 2 S-Adenosyl-L-methionine + 2 Reduced [2Fe-2S] ferredoxin + 8 H+ <=> Enzyme N6-(dihydrolipoyl)lysine + [Fe-S] cluster scaffold protein + 2 Hydrogen sulfide + 4 Fe2+ + 2 L-Methionine + 2 5'-Deoxyadenosine + 2 Oxidized [2Fe-2S] ferredoxin (R12423, EC 2.8.1.8). Catalysed by lipoyl synthase: LIAS (134927802).
3. From the substrate of step 1: Octanoyl-[acp] => [Glycine cleavage system H]-N6-octanoyl-L-lysine. Reaction R12428. No gene is listed for this step.
4. [Glycine cleavage system H]-N6-octanoyl-L-lysine => Dihydrolipoylprotein. [Glycine cleavage system H]-N6-octanoyl-L-lysine + [Fe-S] cluster scaffold protein carrying a [4Fe-4S]2+ cluster + 2 S-Adenosyl-L-methionine + 2 Reduced [2Fe-2S] ferredoxin + 8 H+ <=> Dihydrolipoylprotein + [Fe-S] cluster scaffold protein + 2 Hydrogen sulfide + 4 Fe2+ + 2 L-Methionine + 2 5'-Deoxyadenosine + 2 Oxidized [2Fe-2S] ferredoxin (R12424, EC 2.8.1.8). Catalysed by lipoyl synthase: LIAS.

Further reactions
Dihydrolipoylprotein <=> Lipoylprotein. Dihydrolipoylprotein + NAD+ <=> Lipoylprotein + NADH + H+ (R03815, EC 1.8.1.4). Catalysed by dihydrolipoyl dehydrogenase: DLD.
Links Enzyme N6-(dihydrolipoyl)lysine + 2-Methylpropanoyl-CoA and [Dihydrolipoyllysine-residue (2-methylpropanoyl)transferase] S-(2-methylpropanoyl)dihydrolipoyllysine. 2-Methylpropanoyl-CoA + Enzyme N6-(dihydrolipoyl)lysine <=> CoA + [Dihydrolipoyllysine-residue (2-methylpropanoyl)transferase] S-(2-methylpropanoyl)dihydrolipoyllysine (R02662, EC 2.3.1.168). Catalysed by 2-oxoisovalerate dehydrogenase E2 component (dihydrolipoyl transacylase): DBT (134957853).
Links Enzyme N6-(dihydrolipoyl)lysine + (S)-2-Methylbutanoyl-CoA and [Dihydrolipoyllysine-residue (2-methylpropanoyl)transferase] S-(2-methylbutanoyl)dihydrolipoyllysine. (S)-2-Methylbutanoyl-CoA + Enzyme N6-(dihydrolipoyl)lysine <=> CoA + [Dihydrolipoyllysine-residue (2-methylpropanoyl)transferase] S-(2-methylbutanoyl)dihydrolipoyllysine (R03174, EC 2.3.1.168). Catalysed by 2-oxoisovalerate dehydrogenase E2 component (dihydrolipoyl transacylase): DBT.
Links Enzyme N6-(dihydrolipoyl)lysine + 3-Methylbutanoyl-CoA and [Dihydrolipoyllysine-residue (2-methylpropanoyl)transferase] S-(3-methylbutanoyl)dihydrolipoyllysine. 3-Methylbutanoyl-CoA + Enzyme N6-(dihydrolipoyl)lysine <=> CoA + [Dihydrolipoyllysine-residue (2-methylpropanoyl)transferase] S-(3-methylbutanoyl)dihydrolipoyllysine (R04097, EC 2.3.1.168). Catalysed by 2-oxoisovalerate dehydrogenase E2 component (dihydrolipoyl transacylase): DBT.
2-Oxoglutarate + Thiamin diphosphate => 3-Carboxy-1-hydroxypropyl-ThPP. 2-Oxoglutarate + Thiamin diphosphate <=> 3-Carboxy-1-hydroxypropyl-ThPP + CO2 (R00621, EC 1.2.4.2). Catalysed by 2-oxoglutarate dehydrogenase E1 component: OGDH (134936723), OGDHL (135055151).
3-Carboxy-1-hydroxypropyl-ThPP + Enzyme N6-(lipoyl)lysine <=> [Dihydrolipoyllysine-residue succinyltransferase] S-succinyldihydrolipoyllysine + Thiamin diphosphate (R03316, EC 1.2.4.2). Catalysed by 2-oxoglutarate dehydrogenase E1 component: OGDH, OGDHL.
Links Thiamin diphosphate + 3-Methyl-2-oxobutanoic acid and 2-Methyl-1-hydroxypropyl-ThPP. 3-Methyl-2-oxobutanoic acid + Thiamin diphosphate <=> 2-Methyl-1-hydroxypropyl-ThPP + CO2 (R07599, EC 1.2.4.4). Catalysed by 2-oxoisovalerate dehydrogenase E1 component subunit alpha: BCKDHA (134949338).
Links 2-Methyl-1-hydroxypropyl-ThPP + Enzyme N6-(lipoyl)lysine and Thiamin diphosphate + [Dihydrolipoyllysine-residue (2-methylpropanoyl)transferase] S-(2-methylpropanoyl)dihydrolipoyllysine. 2-Methyl-1-hydroxypropyl-ThPP + Enzyme N6-(lipoyl)lysine <=> [Dihydrolipoyllysine-residue (2-methylpropanoyl)transferase] S-(2-methylpropanoyl)dihydrolipoyllysine + Thiamin diphosphate (R07600, EC 1.2.4.4). Catalysed by 2-oxoisovalerate dehydrogenase E1 component subunit alpha: BCKDHA.
Links Thiamin diphosphate + 4-Methyl-2-oxopentanoate and 3-Methyl-1-hydroxybutyl-ThPP. 4-Methyl-2-oxopentanoate + Thiamin diphosphate <=> 3-Methyl-1-hydroxybutyl-ThPP + CO2 (R07601, EC 1.2.4.4). Catalysed by 2-oxoisovalerate dehydrogenase E1 component subunit alpha: BCKDHA.
Links 3-Methyl-1-hydroxybutyl-ThPP + Enzyme N6-(lipoyl)lysine and Thiamin diphosphate + [Dihydrolipoyllysine-residue (2-methylpropanoyl)transferase] S-(3-methylbutanoyl)dihydrolipoyllysine. 3-Methyl-1-hydroxybutyl-ThPP + Enzyme N6-(lipoyl)lysine <=> [Dihydrolipoyllysine-residue (2-methylpropanoyl)transferase] S-(3-methylbutanoyl)dihydrolipoyllysine + Thiamin diphosphate (R07602, EC 1.2.4.4). Catalysed by 2-oxoisovalerate dehydrogenase E1 component subunit alpha: BCKDHA.
Links Thiamin diphosphate + (S)-3-Methyl-2-oxopentanoic acid and 2-Methyl-1-hydroxybutyl-ThPP. (S)-3-Methyl-2-oxopentanoic acid + Thiamin diphosphate <=> 2-Methyl-1-hydroxybutyl-ThPP + CO2 (R07603, EC 1.2.4.4). Catalysed by 2-oxoisovalerate dehydrogenase E1 component subunit alpha: BCKDHA.
Links 2-Methyl-1-hydroxybutyl-ThPP + Enzyme N6-(lipoyl)lysine and Thiamin diphosphate + [Dihydrolipoyllysine-residue (2-methylpropanoyl)transferase] S-(2-methylbutanoyl)dihydrolipoyllysine. 2-Methyl-1-hydroxybutyl-ThPP + Enzyme N6-(lipoyl)lysine <=> [Dihydrolipoyllysine-residue (2-methylpropanoyl)transferase] S-(2-methylbutanoyl)dihydrolipoyllysine + Thiamin diphosphate (R07604, EC 1.2.4.4). Catalysed by 2-oxoisovalerate dehydrogenase E1 component subunit alpha: BCKDHA.
Thiamin diphosphate + 2-Oxoadipate => 4-Carboxy-1-hydroxybutyryl-ThPP. 2-Oxoadipate + Thiamin diphosphate <=> 4-Carboxy-1-hydroxybutyryl-ThPP + CO2 (R13166, EC 1.2.4.-). Catalysed by 2-oxoadipate dehydrogenase E1 component: DHTKD1 (134932441).
4-Carboxy-1-hydroxybutyryl-ThPP + Enzyme N6-(lipoyl)lysine <=> [Dihydrolipoyllysine-residue succinyltransferase] S-glutaryldihydrolipoyllysine + Thiamin diphosphate (R13167, EC 1.2.4.-). Catalysed by 2-oxoadipate dehydrogenase E1 component: DHTKD1.
[Dihydrolipoyllysine-residue succinyltransferase] S-glutaryldihydrolipoyllysine => Enzyme N6-(dihydrolipoyl)lysine + Glutaryl-CoA. Glutaryl-CoA + Enzyme N6-(dihydrolipoyl)lysine <=> CoA + [Dihydrolipoyllysine-residue succinyltransferase] S-glutaryldihydrolipoyllysine (R02571, EC 2.3.1.61). Catalysed by 2-oxoglutarate dehydrogenase E2 component (dihydrolipoamide succinyltransferase): DLST (134981120).
[Dihydrolipoyllysine-residue succinyltransferase] S-succinyldihydrolipoyllysine => Succinyl-CoA + Enzyme N6-(dihydrolipoyl)lysine. Succinyl-CoA + Enzyme N6-(dihydrolipoyl)lysine <=> CoA + [Dihydrolipoyllysine-residue succinyltransferase] S-succinyldihydrolipoyllysine (R02570, EC 2.3.1.61). Catalysed by 2-oxoglutarate dehydrogenase E2 component (dihydrolipoamide succinyltransferase): DLST.

Modules complete in this genome
Pyruvate oxidation, pyruvate => acetyl-CoA (M00307)
